Vitamins and Cofactor Biosynthesis in Albimonas donghaensis DSM 17890
Subsystem of EMBL GEMs Albimonas donghaensis DSM 17890, a genome-scale metabolic model of Albimonas donghaensis DSM 17890. It holds 3 reactions and 3 genes.
The model file names no subsystems; reactions are grouped by the subsystem or pathway that their identifiers have in BiGG, VMH, KEGG or MetaCyc, so a group may be only a fragment of its pathway.

1. Acyl Carrier Protein Synthase (ACPS), EC 3.6.1.-
   CoA + H2O => 2 H+ + Pantetheine 4'-phosphate + Adenosine 3',5'-bisphosphate  (cytosol)
   Genes: BLV24_RS06970

2. Oxygen Independent coproporphyrinogen-III oxidase (CPPPGOAN2)
   2 S-Adenosyl-L-methionine + Coproporphyrinogen III + 2 NADPH + 2 Ferredoxin (oxidized form 4:2) => 2 CO2 + 2 5'-Deoxyadenosine + 2 H+ + 2 L-Methionine + 2 NADP+ + Protoporphyrinogen IX + 2 Ferredoxin (reduced form 4:2)  (cytosol)
   Genes: hemW

3. Phosphopantothenate-cysteine ligase (PPNCL), EC 6.3.2.5
   D-4'-Phosphopantothenate + CTP + L-Cysteine => N-((R)-4-Phosphopantothenoyl)-L-cysteine + CDP + H+ + Phosphate  (cytosol)
   Genes: coaBC